Organism: Zea mays
Source: MapMan bin assignment (MapMan store resource 537)

Genes assigned to this bin (1):
- LOC100278360 (uncharacterized LOC100278360)

MapMan bin: Protein modification > cysteine disulfide formation > chloroplast > protein disulfide isomerase (LQY1)
Identifier: 18.12.2.2
Parent bin: Protein modification > cysteine disulfide formation > chloroplast
